Protoporphyrin-IX biosynthesis in Croceivirga radicis

Class: Porphyrin-containing compound metabolism. Proteins placed by automatic annotation (unreviewed entries).

Sub-pathway: 5-aminolevulinate from L-glutamyl-tRNA(Glu)
Step 1 of 2: glutamyl-tRNA reductase (EC 1.2.1.70). Genes: hemA (BUL40_00925, A0A1V6LVJ1)
  (S)-4-amino-5-oxopentanoate + tRNA(Glu) + NADP(+) = L-glutamyl-tRNA(Glu) + NADPH + H(+) [RHEA:12344]
Step 2 of 2: glutamate-1-semialdehyde 2,1-aminomutase (EC 5.4.3.8). Genes: hemL (BUL40_13410, A0A1V6LP02)
  (S)-4-amino-5-oxopentanoate = 5-aminolevulinate [RHEA:14265]

Sub-pathway: coproporphyrinogen-III from 5-aminolevulinate
Step 1 of 4: porphobilinogen synthase (EC 4.2.1.24). Genes: BUL40_00970 (A0A1V6LVT3)
  2 5-aminolevulinate = porphobilinogen + 2 H2O + H(+) [RHEA:24064]
Step 4 of 4: uroporphyrinogen decarboxylase (EC 4.1.1.37). Genes: hemE (BUL40_00940, A0A1V6LVE7)
  uroporphyrinogen III + 4 H(+) = coproporphyrinogen III + 4 CO2 [RHEA:19865]

Sub-pathway: protoporphyrinogen-IX from coproporphyrinogen-III (AdoMet route)
Step 1 of 1: coproporphyrinogen dehydrogenase (EC 1.3.98.3). Genes: BUL40_09630 (A0A1V6LRU6)
  coproporphyrinogen III + 2 S-adenosyl-L-methionine = protoporphyrinogen IX + 2 5'-deoxyadenosine + 2 L-methionine + 2 CO2 [RHEA:15425]

Sub-pathway: protoporphyrin-IX from protoporphyrinogen-IX
Step 1 of 1. Genes: BUL40_00740 (A0A1V6LVA6)
  protoporphyrinogen IX + 3 A = protoporphyrin IX + 3 AH2 [RHEA:62000]
